XMP biosynthesis via de novo pathway in Victivallis vadensis

Class: Purine metabolism. Proteins placed by automatic annotation (unreviewed entries).

Sub-pathway: XMP from IMP
Step 1 of 1: IMP dehydrogenase (EC 1.1.1.205). Genes: guaB (C8D82_110131, A0A2U1B2I5)
  IMP + NAD(+) + H2O = XMP + NADH + H(+) [RHEA:11708]
